Peroxisome - Thermosulfuriphilus ammonigenes
KEGG pathway tav04146
Organism: Thermosulfuriphilus ammonigenes (Prokaryotes > Bacteria > Thermodesulfobacteriota > Thermosulfuriphilus)
Projected from a reference pathway through KEGG orthologs, so not all of it need apply to this organism.
Class: Cellular Processes > Transport and catabolism

[Genes]
- G4V39_04890: long-chain fatty acid--CoA ligase [K01897; EC 6.2.1.3]
- icd (G4V39_02185): isocitrate dehydrogenase (NADP(+)) [K00031; EC 1.1.1.42]
- G4V39_05115: hypothetical protein [K04564; EC 1.15.1.1]
